# IgSF CAM signaling - Misgurnus anguillicaudatus (oriental weatherfish)
KEGG pathway manu04517
Organism: Misgurnus anguillicaudatus (oriental weatherfish) (Eukaryotes > Animals > Fishes > Cypriniformes)
Projected from a reference pathway through KEGG orthologs, so not all of it need apply to this organism.

[Interactions and regulation (reference wiring, genes placed by orthology)]
- Key: -> activation, -| inhibition, => induced expression, =| repressed expression, --- binding, -+- dissociation, ..> indirect effect, -/- lost interaction, ... state change.
- nrcama/nrcamb --- nrcama/nrcamb
- nrcama/nrcamb -> the complex of nrp2a/nrp2b + plxna3 group (plxna3, plxna1a, plxna2, plxna4, plxna1b); ank2a group (ank2a, ank2b, ank3a, ank3b); kcnq2a/kcnq2b/kcnq3
- ank2a group --- sptbn5 group (sptbn5, sptbn4b, sptbn1, sptbn4a, sptan1, sptbn2)
- f11r.1 --- f11r.1
- f11r.1 -> afdna; rapgef2b/rapgef2a/129438458 [RAPGEF6]; the complex of pard3aa/pard3ab + pard6a group (pard6a, pard6b, pard6ga, pard6gb) + prkci; tjp1b group (tjp1b, tjp1a, tjp2b, tjp2a)
- rapgef2b/rapgef2a/129438458 [RAPGEF6] -> rap1aa/rap1ab/rap1b
- afdna -> rap1aa/rap1ab/rap1b
- nfasca/nfascb --- nrcama/nrcamb
- cntn1b/cntn1a/cntn2 --- nrcama/nrcamb
- gldn --- nrcama/nrcamb
- ntn2/ntn1b --- dcc
- dcc -> ptk2ab/ptk2aa; nck1b/nck1a; pak1; plcg1/129419762 [PLCG2]/129419764 [PLCG2]
- ptk2ab/ptk2aa -> fyna/fynb/src
- fyna/fynb/src -> rhocb group (rhocb, rhoab, rhoaa, rhoac, rhoca, 129453223 [RHOA])
- plcg1/129419762 [PLCG2]/129419764 [PLCG2] -> D-myo-Inositol 1,4,5-trisphosphate
- pak1 -> cdc42/cdc42l2/cdc42l; rac1a/rac1b
- nck1b/nck1a -> cdc42/cdc42l2/cdc42l; rac1a/rac1b
- ntn2/ntn1b --- the complex of unc5b group (unc5b, unc5a, unc5da, unc5ca, unc5db, unc5cb) + dcc
- the complex of unc5b group + dcc -> ptpn11b/ptpn11a
- src -> the complex of unc5b group + dcc (phosphorylation)
- ptk2ab/ptk2aa -> the complex of unc5b group + dcc (phosphorylation)
- itga5/itgb3b/itgb3a --- f11r.1
- zmp:0000001082 group (zmp:0000001082, itgb2, 129438408 [ITGAL], 129438414 [ITGAL], 129438417 [ITGAL], 129438423 [ITGAL], 129438428 [ITGAL], 129438892 [ITGAL]) --- f11r.1
- jam2a group (jam2a, jam2b, jam3b, jam3a) --- jam2a/jam2b
- jam2a/jam2b -> the complex of pard3aa/pard3ab + pard6a group + prkci; tjp1b group
- itga4/itgb1a/129442960 [ITGB1] --- jam2a/jam2b
- jam2a group --- jam3b/jam3a
- jam3b/jam3a -> the complex of pard3aa/pard3ab + pard6a group + prkci; tjp1b group
- vsig8b/vsig8a/cxadr --- jam3b/jam3a
- itgam.3/itgb2 --- jam3b/jam3a
- l1cama --- l1cama
- l1cama -> kdr; fgfr1a/fgfr1b; the complex of nrp1a/129442956 [NRP1] + plxna3 group; ank2a group; map2
- map2 --- tuba5 group (tuba5, tuba1c, tuba8l2, tuba7l, tubb2b, tubb4bb, tubb6, tubb4bl, tubb4ba, tubb2, tubb5, tubb1, 129418777 [TUBA], 129430848 [TUBA], 129433592 [TUBA], 129434116 [TUBA], 129450503 [TUBA], si:ch211-114n24.6, 129452415 [TUBA], 141349027 [TUBA], 129441777 [TUBB], zgc:65894)
- cntn1b/cntn1a/cntn2 --- l1cama
- gldn --- nfasca/nfascb
- nfasca/nfascb -> ank2a group; scn8aa/scn8ab
- slit1a/slit1b/slit2 --- robo1/robo2
- robo1/robo2 -> srgap1a group (srgap1a, srgap2, arhgap4b, srgap1b, srgap3, 129432646 [SRGAP]); abl1
- robo1/robo2 -| akt3a group (akt3a, akt1, akt2, akt3b, akt2l, 141350433 [AKT])
- abl1 -| ctnnb1/129454649 [CTNNB1] (phosphorylation)
- ctnnb1/129454649 [CTNNB1] --- cdh2
- srgap1a group -| cdc42/cdc42l2/cdc42l; rhocb group
- akt3a group -| gsk3bb/gsk3ba (phosphorylation)
- gsk3bb/gsk3ba -| ctnnb1/129454649 [CTNNB1] (phosphorylation)
- robo3/129437903 [ROBO3] -> robo1/robo2
- itgb2 --- jam3b/jam3a
- itga5/itgb3b/itgb3a --- jam3b/jam3a
- igsf5a --- igsf5a
- igsf5a -> magi1b
- jam3b/jam3a --- vsig8b/vsig8a/cxadr
- vsig8b/vsig8a/cxadr -> tjp1b/tjp1a; 129444633 [MPDZ]; magi1b; 129438458 [RAPGEF6]
- magi1b -> rap1aa/rap1ab/rap1b
- 129438458 [RAPGEF6] -> rap1aa/rap1ab/rap1b
- vsig8b/vsig8a/cxadr --- vsig8b/vsig8a/cxadr
- nrcama/nrcamb --- nfasca/nfascb
- the complex of cntnap1 + cntn1b/cntn1a --- nfasca/nfascb
- slit2 --- robo2
- robo2 -| nck1b/nck1a
- robo2 -> srgap1a group
- srgap1a group -| the complex of myh9b group (myh9b, myh10, myh9a, myh11a) + myl12.2 group (myl12.2, myl12.1, myl9a, myl9b, myl6, 129430766 [MYL6])
- nck1b/nck1a -> the complex of waslb/wasla + pak4 group (pak4, pak6b, pak1, pak2a, pak2b, pak5, 129418047 [PAK6])
- the complex of waslb/wasla + pak4 group -> actb2/actb1
- nphs1 -> nck1b/nck1a
- esamb/esama --- esamb/esama
- esamb/esama -> magi1b
- clmpb/clmpa --- clmpb/clmpa
- clmpb/clmpa -> tjp1b/tjp1a
- cntn1b/cntn1a --- cntn1b/cntn1a
- cntn1b/cntn1a -> fyna/fynb
- nfasca/nfascb --- cntn1b/cntn1a
- l1cama --- cntn1b/cntn1a
- nrcama/nrcamb --- cntn1b/cntn1a
- ptprz1b/ptprz1a --- cntn1b/cntn1a
- cntn2 --- cntn2
- cntn2 -> kcna1b group (kcna1b, kcna1a, kcna2b, kcna4, kcna6a, 129450173 [KCNA2], 129431662 [KCNA6]); lyn/129453027 [LYN]
- cntnap1 -> cntn1b/cntn1a
- slit2 --- the complex of robo1 + robo4
- the complex of robo1 + robo4 -> unc5b group; cdc42/cdc42l2/cdc42l; pxnb/pxna; git1
- unc5b group -| kdr
- git1 -| arf6b/arf6a/141362510 [ARF6]
- arf6b/arf6a/141362510 [ARF6] -> rac1a/rac1b
- pxnb/pxna -| arf6b/arf6a/141362510 [ARF6]
- cdc42/cdc42l2/cdc42l -> baiap2b/baiap2a/129449072 [BAIAP2]
- baiap2b/baiap2a/129449072 [BAIAP2] -> actb2/actb1 (indirect effect)
- ptprdb group (ptprdb, ptprda, ptprfb, ptprfa, ptprsa, 129443205 [PTPRS], 141351142 [PTPRS]) --- ptprdb group
- ptprdb group -> ppfia1 group (ppfia1, ppfia4, ppfia2, ppfia3); the complex of caskin2a group (caskin2a, caskin1, 129428603 [CASKIN], 129444935 [CASKIN]) + caska/caskb; triob/trioa
- ppfia1 group -> erc1b/erc1a; rims1a; git1; grip2a group (grip2a, grip1, 129453568 [GRIP], 141348976 [GRIP])
- triob/trioa -> rhocb group; rac1a/rac1b
- lrfn5a/lrfn5b --- ptprdb group
- lrrc4bb/lrrc4ba --- ptprdb group
- lrrc4ca/lrrc4cb --- ptprfb/ptprfa
- ncam1a group (ncam1a, ncam1b, ncam2b, zgc:152904) --- cntn2
- l1cama --- cntn2
- nrcama/nrcamb --- cntn2
- appa/appb --- cntn2
- ptprz1b/ptprz1a --- cntn2
- cntnap2a/cntnap2b -> cntn2
- nphs1 --- nphs1; kirrel3b group (kirrel3b, kirrel2, kirrel1a, kirrel1b, kirrel3a)
- kirrel3b group -> cd2ap; tjp1b/tjp1a; nck1b/nck1a; the complex of pard3aa/pard3ab + pard6a group + prkci; caska/caskb
- nck1b/nck1a -> waslb/wasla (indirect effect)
- waslb/wasla -> arpc5la group (arpc5la, arpc5b, arpc5lb, arpc5a, arpc4l, arpc4, arpc3, arpc1b, arpc1a, actr3, actr2b, actr2a, arpc2, zgc:86896, zgc:101810) (indirect effect)
- arpc5la group -> actb2/actb1
- tjp1b/tjp1a -> magi1b/magi2a/magi2b (indirect effect)
- magi1b/magi2a/magi2b -> actb2/actb1
- cd2ap -> nphs2 (indirect effect)
- nphs2 -> trpc6b/trpc6a; actb2/actb1
- nphs1 -> cd2ap; tjp1b/tjp1a; the complex of pard3aa/pard3ab + pard6a group + prkci
- kirrel3b group --- nphs1; kirrel3b group
- ntrk3b/ntrk3a/129433907 [NTRK3] --- ptprsa/129443205 [PTPRS]/141351142 [PTPRS]
- ptprsa/129443205 [PTPRS]/141351142 [PTPRS] -> ctnnb1/129454649 [CTNNB1] (dephosphorylation)
- ctnnb1/129454649 [CTNNB1] --- 129452513 [CDH1] group (129452513 [CDH1], 129452519 [CDH1], 129452552 [CDH1], 129452612 [CDH1])
- slitrk5 group (slitrk5, slitrk5b, slitrk6, slitrk2, 129445073 [SLITRK1]) --- ptprsa/129443205 [PTPRS]/141351142 [PTPRS]
- il1rapl2/il1rapl1b/il1rapl1a --- ptprdb/ptprda
- ptprdb/ptprda -> mtss1la group (mtss1la, mtss2b, mtss1, 129447743 [MTSS1])
- il1rap --- ptprdb/ptprda
- nlgn3a group (nlgn3a, nlgn1, nlgn3b, nlgn2b, nlgn4xb, 129439776 [NLGN]) --- ptprdb/ptprda
- mpz --- mpz
- mpz -> pmp22b/pmp22a/129430205 [PMP22]; 129447969 [MBP]
- rhoab group (rhocb, rhoab, rhoaa, rhoac, rhoca, rac1a, rac1b, 129453223 [RHOA]) -> ptk2ab/ptk2aa; bcar1; pxnb/pxna; mylk4b group (mylk4b, mylk2, mylk5, mylk4a, mylk3, mylkb, mylka, 129426483 [MYLK]) (indirect effect)
- rhoab group -> msna; actn1/actn4
- actn1/actn4 --- actb2/actb1
- msna --- actb2/actb1
- prkcab group (prkcab, prkcbb, prkcba, prkcg) -> mapk13 group (mapk13, mapk14a, mapk12a, mapk14b, mapk12b, mapk11, zgc:171775); mapk8a group (mapk8a, mapk8b, mapk9, mapk10); mapk3/mapk1 (indirect effect)
- slitrk3a group (slitrk3a, slitrk3b, slitrk2, 129445073 [SLITRK1]) --- ptprdb/ptprda
- nectin3b group (nectin3b, nectin3a, nectin1b, nectin1a, nectin4a, si:ch211-222f23.6, 129443246 [NECTIN4], 129443251 [NECTIN4]) --- nectin1b/nectin1a
- nectin1b/nectin1a -> afdna
- afdna -> lmo7a; ssx2ipa group (ssx2ipa, 129441775 [SSX2IP], si:ch211-286b5.4, 129453678 [SSX2IP]); actn1/actn4; 129416160 [SORBS1]; vcla/vclb; cdc42/cdc42l2/cdc42l
- ssx2ipa group -> actb2/actb1
- lmo7a -> actb2/actb1
- actn1/actn4 -> actb2/actb1
- cdc42/cdc42l2/cdc42l -> iqgap1 (indirect effect)
- rap1aa/rap1ab/rap1b -> iqgap1 (indirect effect)
- 129416160 [SORBS1] -> actb2/actb1
- vcla/vclb -> actb2/actb1
- nectin3a group (nectin3b, nectin3a, pvrl2l, si:ch211-222f23.6, si:ch73-22o12.1, 129447935 [NECTIN2]) --- pvrl2l/si:ch73-22o12.1/129447935 [NECTIN2]
- pvrl2l/si:ch73-22o12.1/129447935 [NECTIN2] -> afdna
- GD1b/D-Galactosyl-N-acetyl-D-galactosaminyl-(N-acetylneuraminyl)-D-galactosyl-D-glucosylceramide/N-Acetylneuraminyl-D-galactosyl-N-acetyl-D-galactosaminyl-(N-acetylneuraminyl)-D-galactosyl-D-glucosylceramide --- mag
- mag -> tuba5 group; dynll1/dynll2b/dynll2a
- cd226 --- pvrl2l/si:ch73-22o12.1/129447935 [NECTIN2]
- nectin1b group (nectin3b, nectin3a, nectin1b, nectin1a, pvrl2l, nectin4a, si:ch211-222f23.6, si:ch73-22o12.1, 129447935 [NECTIN2], 129443246 [NECTIN4], 129443251 [NECTIN4]) --- nectin3b/nectin3a/si:ch211-222f23.6
- nectin3b/nectin3a/si:ch211-222f23.6 -> afdna
- nectin1a group (nectin1b, nectin1a, nectin4a, 129443246 [NECTIN4], 129443251 [NECTIN4]) --- nectin4a/129443246 [NECTIN4]/129443251 [NECTIN4]
- nectin4a/129443246 [NECTIN4]/129443251 [NECTIN4] -> afdna
- cadm1a group (cadm1a, cadm1b, cadm2b, cadm2a, cadm3, nectin1b, nectin1a, 129447981 [CADM4], 129447984 [CADM4]) --- cadm3
- cadm3 -> caska/caskb; mpp3b group (mpp3b, mpp3a, pals2a, pals2b)
- mpp3b group -> actb2/actb1 (indirect effect)
- caska/caskb -> actb2/actb1 (indirect effect)
- cadm1b group (cadm1a, cadm1b, cadm2b, cadm2a, nectin3b, nectin3a, cadm3, si:ch211-222f23.6) --- cadm1a/cadm1b
- cadm1a/cadm1b -> caska/caskb; mpp3b group
- 129437366 [CD84] --- 129437366 [CD84]
- 129437366 [CD84] -> sh2d1ab/sh2d1aa; 129425406 [SH2D1B]; ptpn6/ptpn11b/ptpn11a; inpp5d; csk/129418886 [CSK]
- sh2d1ab/sh2d1aa -> fyna/fynb/lck
- fyna/fynb/lck -> prkcq; inpp5d (phosphorylation)
- inpp5d -> dok2 (indirect effect)
- dok2 -> rasa1a (indirect effect)
- 129425406 [SH2D1B] -> fyna/fynb
- fyna/fynb -> plcg1/129419762 [PLCG2]/129419764 [PLCG2] (phosphorylation)
- plcg1/129419762 [PLCG2]/129419764 [PLCG2] -> Calcium cation (indirect effect)
- plcg1/129419762 [PLCG2]/129419764 [PLCG2] -> mapk3/mapk1 (indirect effect)
- 129446871 [CRTAM] --- cadm1a/cadm1b
- pvrl2l/si:ch73-22o12.1/129447935 [NECTIN2] --- cd226
- cd226 -> the complex of zmp:0000001082 group + fyna/fynb; grb2b
- grb2b -> lcp2a
- grb2b -> pik3r1 group (pik3r1, pik3r2, pik3r3b, pik3ca, pik3cd, pik3cb, 129431534 [PIK3CA_B_D]) (indirect effect)
- pik3r1 group -> akt3a group (indirect effect)
- akt3a group -| foxo1a/foxo1b (phosphorylation)
- grb2b -> inpp5d
- inpp5d -| map2k1/map2k2b/map2k2a; pik3r1 group; traf6 (indirect effect)
- si:dkey-1h24.6 -> pik3r1 group; grb2b
- pik3r1 group -> pdpk1b/pdpk1a (indirect effect)
- pdpk1b/pdpk1a -> akt3a group (indirect effect)

[Genes]
- 129426483: myosin-light-chain kinase [K00907; EC 2.7.11.18]
- mylk4b (129430146): myosin light chain kinase 3 isoform X1 [K00907; EC 2.7.11.18]
- mylk2 (129430978): myosin light chain kinase 2, skeletal/cardiac muscle [K00907; EC 2.7.11.18]
- mylk5 (129436093): myosin light chain kinase, smooth muscle isoform X1 [K00907; EC 2.7.11.18]
- mylk4a (129441474): myosin light chain kinase 3 isoform X1 [K00907; EC 2.7.11.18]
- mylk3 (129446506): myosin light chain kinase 3 isoform X1 [K00907; EC 2.7.11.18]
- mylkb (129450732): myosin light chain kinase, smooth muscle [K00907; EC 2.7.11.18]
- mylka (129451587): myosin light chain kinase, smooth muscle isoform X1 [K00907; EC 2.7.11.18]
- pik3ca (129427196): phosphatidylinositol-4,5-bisphosphate 3-kinase catalytic subunit alpha/beta/delta [K00922; EC 2.7.1.153]
- pik3cd (129430971): phosphatidylinositol-4,5-bisphosphate 3-kinase catalytic subunit alpha/beta/delta [K00922; EC 2.7.1.153]
- 129431534: phosphatidylinositol-4,5-bisphosphate 3-kinase catalytic subunit alpha/beta/delta [K00922; EC 2.7.1.153]
- pik3cb (129437443): phosphatidylinositol-4,5-bisphosphate 3-kinase catalytic subunit alpha/beta/delta [K00922; EC 2.7.1.153]
- plcg1 (129431516): phosphatidylinositol phospholipase C, gamma-1 [K01116; EC 3.1.4.11]
- ctnnb1 (129447740): catenin beta 1 [K02105]
- 129454649: catenin beta 1 [K02105]
- pik3r1 (129441166): phosphoinositide-3-kinase regulatory subunit alpha/beta/delta [K02649]
- pik3r2 (129442260): phosphoinositide-3-kinase regulatory subunit alpha/beta/delta [K02649]
- pik3r3b (129451059): phosphoinositide-3-kinase regulatory subunit alpha/beta/delta [K02649]
- prkcab (129427148): protein kinase C alpha type isoform X1 [K02677; EC 2.7.11.13]
- gsk3bb (129444143): glycogen synthase kinase 3 beta, genome duplicate b [K03083; EC 2.7.11.26]
- gsk3ba (129452476): glycogen synthase kinase-3 beta isoform X1 [K03083; EC 2.7.11.26]
- inpp5d (129450581): phosphatidylinositol 3,4,5-trisphosphate 5-phosphatase 1 [K03084; EC 3.1.3.86]
- traf6 (129447218): TNF receptor-associated factor 6 isoform X1 [K03175; EC 2.3.2.27]
- fga (129444918): fibrinogen alpha chain [K03903]
- fgb (129444923): fibrinogen beta chain [K03904]
- fgg (129444612): fibrinogen gamma chain [K03905]
- pard3aa (129426443): partitioning defective 3 homolog isoform X1 [K04237]
- pard3ab (129442954): par-3 family cell polarity regulator alpha, b isoform X1 [K04237]
- rasa1a (129440675): Ras GTPase-activating protein 1 [K04352]
- rap1aa (129414019): RAP1A, member of RAS oncogene family a [K04353]
- rap1ab (129428243): ras-related protein rap1ab [K04353]
- fgfr1a (129413739): fibroblast growth factor receptor 1-A isoform X1 [K04362; EC 2.7.10.1]
- fgfr1b (129446557): fibroblast growth factor receptor 1b [K04362; EC 2.7.10.1]
- grb2b (129436487): growth factor receptor-bound protein 2 [K04364]
- map2k1 (129419265): dual specificity mitogen-activated protein kinase kinase 1 [K04368; EC 2.7.12.2]
- map2k2b (129443289): dual specificity mitogen-activated protein kinase kinase 2b [K04369; EC 2.7.12.2]
- map2k2a (129453519): dual specificity mitogen-activated protein kinase kinase 2a [K04369; EC 2.7.12.2]
- mapk3 (129436222): mitogen-activated protein kinase 3 [K04371; EC 2.7.11.24]
- mapk1 (129439715): mitogen-activated protein kinase 1 isoform X1 [K04371; EC 2.7.11.24]
- rac1a (129420878): ras-related C3 botulinum toxin substrate 1 [K04392]
- rac1b (129427198): ras-related C3 botulinum toxin substrate 1b [K04392]
- cdc42 (129427500): cell division control protein 42 homolog isoform X1 [K04393]
- cdc42l2 (129430245): cell division cycle 42 like 2 [K04393]
- cdc42l (129448204): cell division cycle 42, like [K04393]
- pak1 (129419653): serine/threonine-protein kinase PAK 1 isoform X1 [K04409; EC 2.7.11.1]
- pak2a (129441948): serine/threonine-protein kinase PAK 2a [K04410; EC 2.7.11.1]
- pak2b (129453525): serine/threonine-protein kinase PAK 2b isoform X1 [K04410; EC 2.7.11.1]
- mapk8a (129415382): mitogen-activated protein kinase 8 isoform X1 [K04440; EC 2.7.11.24]
- mapk8b (129420763): mitogen-activated protein kinase 8 isoform X1 [K04440; EC 2.7.11.24]
- mapk9 (129423474): mitogen-activated protein kinase 9 isoform X1 [K04440; EC 2.7.11.24]
- mapk10 (129423715): mitogen-activated protein kinase 10 isoform X1 [K04440; EC 2.7.11.24]
- mapk13 (129413481): mitogen-activated protein kinase 13 [K04441; EC 2.7.11.24]
- mapk14a (129415057): mitogen-activated protein kinase 14A isoform X1 [K04441; EC 2.7.11.24]
- mapk12a (129418691): mitogen-activated protein kinase 12 [K04441; EC 2.7.11.24]
- mapk14b (129427386): mitogen-activated protein kinase 14B isoform X1 [K04441; EC 2.7.11.24]
- zgc:171775 (129430269): STKc_p38 domain-containing protein isoform X1 [K04441; EC 2.7.11.24]
- mapk12b (129432172): mitogen-activated protein kinase 12b [K04441; EC 2.7.11.24]
- mapk11 (129432173): mitogen-activated protein kinase 11 isoform X1 [K04441; EC 2.7.11.24]
- akt3a (129416027): RAC-gamma serine/threonine-protein kinase [K04456; EC 2.7.11.1]
- akt1 (129418036): RAC-alpha serine/threonine-protein kinase [K04456; EC 2.7.11.1]
- akt2 (129418738): RAC-beta serine/threonine-protein kinase [K04456; EC 2.7.11.1]
- akt3b (129444006): RAC-gamma serine/threonine-protein kinase [K04456; EC 2.7.11.1]
- akt2l (129446371): v-akt murine thymoma viral oncogene homolog 2, like [K04456; EC 2.7.11.1]
- 141350433: RAC serine/threonine-protein kinase [K04456; EC 2.7.11.1]
- rhocb (129413969): rho-related GTP-binding protein RhoA-D [K04513]
- rhoab (129413970): rho-related GTP-binding protein RhoA-B [K04513]
- rhoaa (129414387): rho-related GTP-binding protein RhoA-A [K04513]
- rhoac (129431475): rho-related GTP-binding protein RhoA-C [K04513]
- rhoca (129450350): ras homolog family member Ca [K04513]
- 129453223: rho-related GTP-binding protein RhoA-B-like [K04513]
- appa (129445134): amyloid beta A4 protein [K04520]
- appb (129451406): amyloid beta A4 protein [K04520]
- il1rap (129438685): interleukin 1 receptor accessory protein [K04723]
- scn8aa (129430512): voltage-gated sodium channel type VIII alpha [K04840]
- scn8ab (129450303): voltage-gated sodium channel type VIII alpha [K04840]
- kcna1b (129432731): potassium voltage-gated channel Shaker-related subfamily A member 1 [K04874]
- kcna1a (129434186): potassium voltage-gated channel Shaker-related subfamily A member 1 [K04874]
- kcna2b (129431026): potassium voltage-gated channel Shaker-related subfamily A member 2 [K04875]
- 129450173: potassium voltage-gated channel Shaker-related subfamily A member 2 [K04875]
- kcna4 (129443319): potassium voltage-gated channel Shaker-related subfamily A member 4 [K04877]
- 129431662: potassium voltage-gated channel Shaker-related subfamily A member 6 [K04879]
- kcna6a (129434187): potassium voltage-gated channel Shaker-related subfamily A member 6 [K04879]
- kcnq2a (129414382): potassium voltage-gated channel KQT-like subfamily member 2 [K04927]
- kcnq2b (129450841): potassium voltage-gated channel KQT-like subfamily member 2 [K04927]
- kcnq3 (129442943): potassium voltage-gated channel KQT-like subfamily member 3 [K04928]
- trpc6b (129419390): transient receptor potential cation channel subfamily C member 6 [K04969]
- trpc6a (129423818): transient receptor potential cation channel subfamily C member 6 [K04969]
- kdr (129429140): vascular endothelial growth factor receptor 2 [K05098; EC 2.7.10.1]
- ntrk3b (129429065): NT-3 growth factor receptor isoform X1 [K05101; EC 2.7.10.1]
- ntrk3a (129433906): NT-3 growth factor receptor-like [K05101; EC 2.7.10.1]
- 129433907: NT-3 growth factor receptor-like [K05101; EC 2.7.10.1]
- il1rapl2 (129422052): interleukin 1 receptor accessory protein-like [K05170]
- il1rapl1b (129427854): interleukin 1 receptor accessory protein-like [K05170]
- il1rapl1a (129451607): interleukin 1 receptor accessory protein-like [K05170]
- baiap2b (129420316): BAI1-associated protein 2 [K05627]
- baiap2a (129430339): BAI1-associated protein 2 [K05627]
- 129449072: BAI1-associated protein 2 [K05627]
- magi2a (129431657): atrophin-1 interacting protein 1 [K05629]
- magi2b (129433438): atrophin-1 interacting protein 1 [K05629]
- magi1b (129427458): atrophin-1 interacting protein 3 (BAI1-associated protein 1) [K05631]
- 129452513: B-cadherin-like [K05689]
- 129452519: B-cadherin-like [K05689]
- 129452552: cadherin-1 [K05689]
- 129452612: B-cadherin-like [K05689]
- actb2 (129432671): actin, cytoplasmic 2 isoform X1 [K05692]
- actb1 (129444963): actin, cytoplasmic 1 [K05692]
- ptprfb (129442474): receptor-type tyrosine-protein phosphatase F isoform X1 [K05695; EC 3.1.3.48]
- ptprfa (129450339): protein tyrosine phosphatase receptor type Fa isoform X1 [K05695; EC 3.1.3.48]
- ptpn6 (129448479): tyrosine-protein phosphatase non-receptor type 6 [K05697; EC 3.1.3.48]
- actn1 (129415874): actinin alpha 1/4 [K05699]
- actn4 (129438653): actinin alpha 1/4 [K05699]
- vcla (129416146): vinculin [K05700]
- vclb (129420812): vinculin [K05700]
- tjp1b (129434497): tight junction protein 1 [K05701]
- tjp1a (129442893): tight junction protein 1 [K05701]
- afdna (129429773): afadin [K05702]
- fyna (129417623): tyrosine-protein kinase fyna [K05703; EC 2.7.10.2]
- fynb (141350428): tyrosine-protein kinase Fyn [K05703; EC 2.7.10.2]
- src (129430577): proto-oncogene tyrosine-protein kinase Src isoform X1 [K05704; EC 2.7.10.2]
- 129438408: integrin alpha-M-like [K05718]
- 129438414: integrin alpha-M-like [K05718]
- 129438417: integrin alpha-M-like [K05718]
- 129438423: integrin alpha-M-like [K05718]
- 129438428: integrin alpha-M-like [K05718]
- 129438892: integrin alpha-M-like [K05718]
- zmp:0000001082 (129443788): integrin alpha-D isoform X1 [K05718]
- itgb1a (129426639): integrin beta-1a isoform X1 [K05719]
- 129442960: integrin beta-1-like [K05719]
- ptk2ab (129448161): focal adhesion kinase 1 isoform X1 [K05725; EC 2.7.10.2]
- ptk2aa (129456107): protein tyrosine kinase 2aa isoform X1 [K05725; EC 2.7.10.2]
- bcar1 (129418917): breast cancer anti-estrogen resistance 1 [K05726]
- 129418886: tyrosine-protein kinase CSK [K05728; EC 2.7.10.4]
- csk (129433054): tyrosine-protein kinase CSK [K05728; EC 2.7.10.4]
- pak4 (129438075): serine/threonine-protein kinase PAK 4 isoform X1 [K05734; EC 2.7.11.1]
- 129418047: serine/threonine-protein kinase PAK 6 isoform X1 [K05735; EC 2.7.11.1]
- pak6b (129429717): serine/threonine-protein kinase PAK 6b isoform X1 [K05735; EC 2.7.11.1]
- pak5 (129429051): serine/threonine-protein kinase PAK 5 isoform X1 [K05736; EC 2.7.11.1]
- pak5 (129429053): mitogen-activated protein kinase-binding protein 1-like [K05736; EC 2.7.11.1]
- git1 (129438129): ARF GTPase-activating protein GIT1 isoform X1 [K05737]
- arpc5la (129414749): actin related protein 2/3 complex, subunit 5-like, a [K05754]
- arpc5b (129429880): actin-related protein 2/3 complex subunit 5b [K05754]
- arpc5lb (129440249): actin related protein 2/3 complex, subunit 5-like, b [K05754]
- arpc5a (129442369): actin-related protein 2/3 complex subunit 5a [K05754]
- arpc4l (129428152): actin related protein 2/3 complex, subunit 4, like [K05755]
- arpc4 (129450546): actin-related protein 2/3 complex subunit 4 isoform X1 [K05755]
- arpc3 (129423509): actin-related protein 2/3 complex subunit 3 [K05756]
- arpc1b (129432616): actin-related protein 2/3 complex subunit 1B [K05757]
- arpc1a (129432623): actin-related protein 2/3 complex subunit 1A [K05757]
- zgc:86896 (129434014): LOW QUALITY PROTEIN: actin-related protein 2/3 complex subunit 1A-B [K05757]
- arpc2 (129451848): actin-related protein 2/3 complex subunit 2 [K05758]
- pxnb (129414340): paxillin [K05760]
- pxna (129439466): paxillin [K05760]
- msna (129439918): moesin [K05763]
- lyn (129442185): tyrosine-protein kinase Lyn isoform X1 [K05854; EC 2.7.10.2]
- 129453027: tyrosine-protein kinase Lyn-like [K05854; EC 2.7.10.2]
- lck (129417657): tyrosine-protein kinase Lck [K05856; EC 2.7.10.2]
- 129419762: 1-phosphatidylinositol 4,5-bisphosphate phosphodiesterase gamma-2 [K05859; EC 3.1.4.11]
- 129419764: LOW QUALITY PROTEIN: 1-phosphatidylinositol 4,5-bisphosphate phosphodiesterase gamma-2 [K05859; EC 3.1.4.11]
- prkci (129441888): protein kinase C iota type [K06069; EC 2.7.11.13]
- nectin1b (129418778): nectin cell adhesion molecule 1b isoform X1 [K06081]
- nectin1a (129423408): nectin cell adhesion molecule 1a isoform X1 [K06081]
- lmo7a (129451452): F-box protein 20 [K06084]
- 129441775: afadin- and alpha-actinin-binding protein-like isoform X1 [K06085]
- ssx2ipa (129441789): afadin- and alpha-actinin-binding protein-like isoform X1 [K06085]
- si:ch211-286b5.4 (129443916): afadin- and alpha-actinin-binding protein isoform X1 [K06085]
- 129453678: afadin- and alpha-actinin-binding protein-like isoform X1 [K06085]
- 129416160: sorbin and SH3 domain containing protein 1 [K06086]
- f11r.1 (129440174): F11 receptor, tandem duplicate 1 [K06089]
- pard6a (129418894): partitioning defective 6 homolog alpha isoform X1 [K06093]
- pard6b (129430821): partitioning defective 6 homolog beta [K06093]
- pard6ga (129448022): par-6 family cell polarity regulator gamma a [K06093]
- pard6gb (129455393): par-6 family cell polarity regulator gamma b [K06093]
- 129444633: multiple PDZ domain protein isoform X1 [K06095]
- tjp2b (129414914): tight junction protein 2 [K06098]
- tjp2a (129447374): tight junction protein 2 [K06098]
- caska (129452551): peripheral plasma membrane protein CASK isoform X1 [K06103; EC 2.7.11.1]
- caskb (141365790): calcium\/calmodulin-dependent serine protein kinase b isoform X1 [K06103; EC 2.7.11.1]
- sptan1 (129423049): spectrin alpha, non-erythrocytic (fodrin) [K06114]
- sptbn5 (129416900): spectrin beta, non-erythrocytic 1/4/5 [K06115]
- sptbn4b (129418716): spectrin beta, non-erythrocytic 1/4/5 [K06115]
- sptbn1 (129427157): spectrin beta, non-erythrocytic 1/4/5 [K06115]
- sptbn4a (129439930): spectrin beta, non-erythrocytic 1/4/5 [K06115]
- pdpk1b (129426111): 3-phosphoinositide dependent protein kinase 1b [K06276; EC 2.7.11.1]
- pdpk1a (129431830): 3-phosphoinositide-dependent protein kinase 1a isoform X1 [K06276; EC 2.7.11.1]
- 129445092: T-cell surface antigen CD2-like [K06449]
- itgam.3 (129421507): integrin alpha-X-like [K06461]
- itgb2 (129451573): integrin beta-2 [K06464]
- si:dkey-1h24.6 (129414073): uncharacterized protein si:dkey-1h24.6 [K06470]
- itga4 (129451723): integrin alpha-4 [K06483]
- itga5 (129430685): integrin alpha-5 [K06484]
- ncam1a (129424258): neural cell adhesion molecule 1a isoform X1 [K06491]
- ncam1b (129437892): neural cell adhesion molecule 1b isoform X1 [K06491]
- zgc:152904 (129445116): neural cell adhesion molecule 2 isoform X1 [K06491]
- ncam2b (129451459): neural cell adhesion molecule 2 isoform X1 [K06491]
- itgb3b (129420921): integrin beta-3b [K06493]
- itgb3a (129436321): integrin beta-3a isoform X1 [K06493]
- 129437366: uncharacterized protein si:cabz01074946.1 isoform X1 [K06511]
- si:ch73-22o12.1 (129447900): nectin-2 isoform X1 [K06531]
- 129447935: nectin-2-like isoform X1 [K06531]
- pvrl2l (129455975): PVR cell adhesion molecule related 2 like isoform X1 [K06531]
- l1cama (129430543): neural cell adhesion molecule L1.2 isoform X1 [K06550]
- cd226 (129426561): CD226 antigen isoform X1 [K06567]
- nectin3b (129423682): nectin-3-like protein isoform X1 [K06592]
- nectin3a (129437786): nectin-3-like protein [K06592]
- si:ch211-222f23.6 (129452116): nectin-3-like protein isoform X1 [K06592]
- nectin4a (129438050): nectin-4 isoform X1 [K06593]
- 129443246: nectin-4 isoform X1 [K06593]
- 129443251: nectin-4 [K06593]
- abl1 (129440755): LOW QUALITY PROTEIN: tyrosine-protein kinase ABL1 [K06619; EC 2.7.10.2]
- nrp1a (129425618): neuropilin-1a isoform X1 [K06724]
- 129442956: neuropilin-1a-like [K06724]
- jam2a (129445137): junctional adhesion molecule 2A isoform X1 [K06735]
- jam2b (129451403): junctional adhesion molecule 2b [K06735]
- cdh2 (129429242): cadherin-2 isoform X1 [K06736]
- robo1 (129438497): roundabout homolog 1 isoform X1 [K06753]
- robo2 (129438494): roundabout homolog 2 isoform X1 [K06754]
- 129437903: roundabout homolog 2 [K06755]
- robo3 (129446852): roundabout homolog 3 isoform X1 [K06755]
- nrcama (129432802): neuronal cell adhesion molecule a isoform X1 [K06756]
- nrcamb (129433199): neuronal cell adhesion molecule isoform X1 [K06756]
- nfasca (129427071): neurofascin homolog (chicken) a isoform X1 [K06757]
- nfascb (129430854): neurofascin isoform X1 [K06757]
- cntn1b (129432804): contactin 1b [K06759]
- cntn1a (129433484): contactin-1a isoform X1 [K06759]
- cntn2 (129427869): contactin-2 [K06760]
- dcc (129439452): netrin receptor DCC isoform X2 [K06765]
- mpz (129442999): myelin protein P0 isoform X1 [K06770]
- mag (129438299): myelin-associated glycoprotein isoform X1 [K06771]
- ptprdb (129444728): protein tyrosine phosphatase receptor type Db [K06777; EC 3.1.3.48]
- ptprda (129451690): receptor-type tyrosine-protein phosphatase delta isoform X1 [K06777; EC 3.1.3.48]
- 129443205: receptor-type tyrosine-protein phosphatase S-like [K06778; EC 3.1.3.48]
- ptprsa (129453439): receptor-type tyrosine-protein phosphatase S [K06778; EC 3.1.3.48]
- 141351142: receptor-type tyrosine-protein phosphatase S-like isoform X1 [K06778; EC 3.1.3.48]
- cadm3 (129442996): cell adhesion molecule 3 isoform X1 [K06780]
- cadm1a (129424027): cell adhesion molecule 1 isoform X1 [K06781]
- cadm1b (129437893): cell adhesion molecule 1b isoform X1 [K06781]
- cadm2b (129437696): cell adhesion molecule 2b isoform X1 [K06782]
- cadm2a (129447007): cell adhesion molecule 2a isoform X1 [K06782]
- 129447981: cell adhesion molecule 4-like [K06783]
- 129447984: cell adhesion molecule 4 isoform X1 [K06783]
- robo4 (129446856): roundabout homolog 4 isoform X1 [K06784]
- jam3b (129423145): junctional adhesion molecule 3B isoform X1 [K06785]
- jam3a (129437901): junctional adhesion molecule 3B [K06785]
- igsf5a (129446657): immunoglobulin superfamily member 5 isoform X1 [K06786]
- esamb (129437902): endothelial cell-selective adhesion molecule [K06787]
- esama (129446851): endothelial cell adhesion molecule a [K06787]
- vsig8b (129414895): V-set and immunoglobulin domain-containing protein 8b [K06788]
- vsig8a (129445884): V-set and immunoglobulin domain-containing protein 8a [K06788]
- cxadr (129446906): coxsackievirus and adenovirus receptor homolog [K06788]
- clmpb (129419321): CXADR-like membrane protein [K06789]
- clmpa (129446638): CXADR-like membrane protein [K06789]
- nrp2a (129445056): neuropilin 2 [K06819]
- nrp2b (129451903): neuropilin 2 [K06819]
- plxna3 (129413468): plexin A [K06820]
- plxna1a (129430335): plexin A [K06820]
- plxna2 (129431072): plexin A [K06820]
- plxna4 (129432772): plexin A [K06820]
- plxna1b (129450142): plexin A [K06820]
- slit1a (129415433): slit 1 [K06838]
- slit1b (129453702): slit 1 [K06838]
- slit2 (129444657): slit 2 [K06839]
- ntn2 (129425437): netrin 1 [K06843]
- ntn1b (129436494): netrin 1 [K06843]
- foxo1a (129437656): forkhead box protein O1-A [K07201]
- foxo1b (129446845): forkhead box protein O1-B isoform X1 [K07201]
- ptpn11b (129430429): tyrosine-protein phosphatase non-receptor type 11 [K07293; EC 3.1.3.48]
- ptpn11a (129446458): tyrosine-protein phosphatase non-receptor type 11 [K07293; EC 3.1.3.48]
- lcp2a (129424034): lymphocyte cytosolic protein 2 [K07361]
- nck1b (129425518): NCK adaptor protein 1 [K07365]
- nck1a (129442250): NCK adaptor protein 1 [K07365]
- tuba5 (129414545): tubulin alpha 5 [K07374]
- 129418777: tubulin alpha-8 chain-like [K07374]
- 129430848: tubulin alpha-1A chain isoform X1 [K07374]
- tuba1c (129430849): tubulin alpha-1C chain [K07374]
- 129433592: tubulin alpha-8 chain-like [K07374]
- 129434116: tubulin alpha-8 chain-like [K07374]
- tuba8l2 (129445066): tubulin, alpha 8 like 2 [K07374]
- tuba7l (129446474): tubulin, alpha 7 like [K07374]
- 129450503: LOW QUALITY PROTEIN: tubulin alpha chain-like [K07374]
- si:ch211-114n24.6 (129451089): tubulin alpha-1A chain [K07374]
- 129452415: tubulin alpha-1B chain-like [K07374]
- 141349027: tubulin alpha-1A chain [K07374]
- tubb2b (129414350): tubulin beta-2b chain [K07375]
- tubb4bb (129421756): tubulin beta-4b chain [K07375]
- tubb6 (129426215): tubulin, beta 6 class V [K07375]
- tubb4bl (129429449): tubulin beta-4B chain [K07375]
- tubb4ba (129440289): beta-tubulin family protein [K07375]
- 129441777: tubulin beta-2B chain-like [K07375]
- tubb2 (129441791): tubulin beta-2B chain-like [K07375]
- zgc:65894 (129443862): tubulin beta chain [K07375]
- tubb5 (129447901): tubulin beta-5 chain [K07375]
- tubb1 (129450268): tubulin beta-1 chain [K07375]
- nlgn3a (129421853): neuroligin [K07378]
- nlgn1 (129427944): neuroligin [K07378]
- 129439776: neuroligin [K07378]
- nlgn3b (129439964): neuroligin [K07378]
- nlgn2b (129447057): neuroligin [K07378]
- nlgn4xb (129452003): neuroligin [K07378]
- cntnap1 (129433553): contactin associated protein 1 [K07379]
- cntnap2a (129425701): contactin associated protein-like 2 [K07380]
- cntnap2b (129441673): contactin associated protein-like 2 [K07380]
- unc5b (129416108): netrin receptor UNC5B isoform X1 [K07521]
- unc5a (129422934): netrin receptor UNC5A isoform X1 [K07521]
- unc5da (129423177): unc-5 netrin receptor Da isoform X1 [K07521]
- unc5ca (129439596): netrin receptor UNC5C isoform X1 [K07521]
- unc5db (129440094): netrin receptor UNC5D isoform X1 [K07521]
- unc5cb (129446389): netrin receptor UNC5C isoform X1 [K07521]
- lrrc4ca (129433147): leucine rich repeat containing 4C, genome duplicate a [K07523]
- lrrc4cb (129447468): leucine-rich repeat-containing protein 4C [K07523]
- srgap1a (129419719): SLIT-ROBO Rho GTPase activating protein [K07526]
- srgap2 (129427957): SLIT-ROBO Rho GTPase activating protein [K07526]
- arhgap4b (129430704): SLIT-ROBO Rho GTPase activating protein [K07526]
- 129432646: SLIT-ROBO Rho GTPase activating protein [K07526]
- srgap1b (129432664): SLIT-ROBO Rho GTPase activating protein [K07526]
- srgap3 (129449980): SLIT-ROBO Rho GTPase activating protein [K07526]
- rap1b (129432000): ras-related protein Rap-1b [K07836]
- arf6b (129417595): ADP-ribosylation factor 6b [K07941]
- arf6a (129428971): ADP-ribosylation factor 6a [K07941]
- 141362510: ADP-ribosylation factor 6 [K07941]
- 129425406: SH2 domain-containing protein 1B [K07989]
- sh2d1ab (129422349): SH2 domain-containing protein 1A [K07990]
- sh2d1aa (129439909): SH2 domain-containing protein 1A [K07990]
- rapgef2b (129422594): Rap guanine nucleotide exchange factor 2 [K08018]
- rapgef2a (129444706): Rap guanine nucleotide exchange factor 2 [K08018]
- 129438458: Rap guanine nucleotide exchange factor 6 [K08020]
- ptprz1b (129432423): receptor-type tyrosine-protein phosphatase zeta [K08114; EC 3.1.3.48]
- ptprz1a (129433154): receptor-type tyrosine-protein phosphatase zeta [K08114; EC 3.1.3.48]
- triob (129447714): triple functional domain protein [K08810; EC 2.7.11.1]
- trioa (129454874): triple functional domain protein isoform X1 [K08810; EC 2.7.11.1]
- ank2a (129444842): ankyrin-2 [K09255]
- ank2b (129452861): ankyrin-2 [K09255]
- ank3a (129417525): ankyrin-3 [K09259]
- ank3b (129420998): ankyrin-3 [K09259]
- myh9b (129436811): myosin heavy chain 9/10/11/14 [K10352]
- myh10 (129450297): myosin heavy chain 9/10/11/14 [K10352]
- myh9a (129450423): myosin heavy chain 9/10/11/14 [K10352]
- myh11a (129450924): myosin heavy chain 9/10/11/14 [K10352]
- dynll1 (129413996): dynein light chain 1, cytoplasmic [K10418]
- dynll2b (129423253): dynein, light chain, LC8-type 2b isoform X1 [K10418]
- dynll2a (129437824): dynein, light chain, LC8-type 2a [K10418]
- map2 (129451427): microtubule-associated protein 2 [K10430]
- 129430766: myosin light chain 6 [K12751]
- myl6 (129450941): myosin light chain 6 [K12751]
- myl9a (129430985): myosin regulatory light chain 9 [K12755]
- myl9b (129450151): myosin regulatory light chain 9 [K12755]
- myl12.2 (129442123): myosin regulatory light chain 12 [K12757]
- myl12.1 (129453129): myosin regulatory light chain 12 [K12757]
- cd2ap (129429441): CD2-associated protein [K13738]
- rims1a (129416871): regulating synaptic membrane exocytosis protein 1 [K15291]
- erc1b (129432670): ELKS/RAB6-interacting/CAST family member 1 [K16072]
- erc1a (129433084): ELKS/RAB6-interacting/CAST family member 1 [K16072]
- lrfn5a (129417876): leucine-rich repeat and fibronectin type-III domain-containing protein 5 [K16358]
- lrfn5b (129429777): leucine-rich repeat and fibronectin type-III domain-containing protein 5 [K16358]
- lrrc4bb (129425433): leucine-rich repeat-containing protein 4B [K16360]
- lrrc4ba (129436129): leucine-rich repeat-containing protein 4B [K16360]
- 129446871: cytotoxic and regulatory T-cell molecule isoform X1 [K16361]
- gldn (129419712): gliomedin [K16364]
- iqgap1 (129447670): Ras GTPase-activating-like protein IQGAP1 [K16848]
- actr2b (129415944): actin-related protein 2-B [K17260]
- zgc:101810 (129437174): actin-related protein 2-B [K17260]
- actr2a (129444078): actin-related protein 2-A [K17260]
- 129447969: myelin basic protein-like isoform X1 [K17269]
- prkcq (129431663): protein kinase C theta type isoform X1 [K18052; EC 2.7.11.13]
- nphs2 (129453896): podocin [K18268]
- actr3 (129451909): actin-related protein 3 [K18584]
- pmp22b (129421032): peripheral myelin protein 22 [K19289]
- 129430205: peripheral myelin protein 22 [K19289]
- pmp22a (141351001): peripheral myelin protein 22 [K19289]
- prkcbb (129434304): protein kinase C beta type isoform X1 [K19662; EC 2.7.11.13]
- prkcba (129444971): protein kinase C, beta a isoform X1 [K19662; EC 2.7.11.13]
- prkcg (129447854): protein kinase C alpha type isoform X1 [K19663; EC 2.7.11.13]
- mtss1la (129418671): metastasis suppressor protein 1 [K20128]
- mtss2b (129447018): metastasis suppressor protein 1 [K20128]
- 129447743: metastasis suppressor protein 1 [K20128]
- mtss1 (129449907): metastasis suppressor protein 1 [K20128]
- dok2 (129414811): docking protein 2 [K20234]
- grip2a (129414359): glutamate receptor-interacting protein [K20251]
- grip1 (129432764): glutamate receptor-interacting protein [K20251]
- 129453568: glutamate receptor-interacting protein [K20251]
- 141348976: glutamate receptor-interacting protein [K20251]
- caskin2a (129420365): CASK-interacting protein [K21952]
- 129428603: CASK-interacting protein [K21952]
- caskin1 (129434146): CASK-interacting protein [K21952]
- 129444935: CASK-interacting protein [K21952]
- waslb (129432427): actin nucleation-promoting factor WASL-like isoform X1 [K23612]
- wasla (129434336): WASP like actin nucleation promoting factor a isoform X1 [K23612]
- sptbn2 (129440410): spectrin beta, non-erythrocytic 2 [K23932]
- mpp3b (129420693): MAGUK p55 subfamily member 3 [K24049]
- mpp3a (129433233): MAGUK p55 subfamily member 3 [K24049]
- nphs1 (129438367): nephrin [K24496]
- 129445073: SLIT and NTRK-like protein 1 [K25832]
- slitrk2 (129422707): SLIT and NTRK-like protein 2 [K25833]
- slitrk3a (129419636): SLIT and NTRK-like protein 3 [K25834]
- slitrk3b (129441941): SLIT and NTRK-like protein 3 [K25834]
- slitrk5 (129445070): SLIT and NTRK-like protein 5 [K25836]
- slitrk5b (129452441): SLIT and NTRK-like protein 5 [K25836]
- slitrk6 (129445071): SLIT and NTRK-like protein 6 [K25837]
- kirrel3b (129419315): kin of IRRE-like protein 3 isoform X1 [K25874]
- kirrel2 (129438370): kirre like nephrin family adhesion molecule 3, like [K25874]
- kirrel1a (129438371): kin of IRRE-like protein 1a isoform X1 [K25874]
- kirrel1b (129442994): kin of IRRE-like protein 1b isoform X1 [K25874]
- kirrel3a (129446643): kin of IRRE-like protein 3 isoform X1 [K25874]
- ppfia1 (129419028): liprin-alpha [K26226]
- ppfia4 (129427140): liprin-alpha [K26226]
- ppfia2 (129431788): liprin-alpha [K26226]
- ppfia3 (129436139): liprin-alpha [K26226]
- pals2a (129448182): MAGUK p55 subfamily member 6 [K28619]
- pals2b (129454382): MAGUK p55 subfamily member 6 [K28619]
